Target: Cxcr5
Organism: Mus musculus (translated from human by orthology)
Identifier: Q04683
Protein name: C-X-C chemokine receptor type 5

Regulation collected from pathway and interaction resources:
Cxcl13 (C-X-C motif chemokine 13) activates Cxcr5 [CellCall, CellChatDB, CellPhoneDB, CellTalkDB, DIP, DLRP, Fantom5, Guide2Pharma, HPMR, HPRD, ICELLNET, KEGG, Kirouac2010, Ramilowski2015, STRING, Wang, connectomeDB2020, iTALK, scConnect; PMID 9463416, 9486651, 28389721, 22913878, 22633458, 10699158]
Ccl3 (C-C motif chemokine 3) activates Cxcr5 [CellCall, DIP, Wang; PMID 11470772, 9312096]
Ccl4 (C-C motif chemokine 4) activates Cxcr5 [CellCall, DIP, Wang; PMID 9312096]
Signalling regulators without a cited paper, each activates Cxcr5: Ccl1, Ccl11, Ccl12, Ccl17, Ccl19, Ccl20, Ccl21a, Ccl21b, Ccl22, Ccl24, Ccl25, Ccl26, Ccl27, Ccl27a, Ccl28, Ccl7, Ccl9, Cxcl1, Cxcl10, Cxcl12, Cxcl14, Cxcl16, Cxcl2, Cxcl5, Cxcl9, Grk1, Grk2, Grk3, Grk4, Grk5, Grk6, Pf4, Ppbp, Xcl1 [Wang]
Nfkb1 (Nuclear factor NF-kappa-B p105 subunit) induces transcription of Cxcr5 [ExTRI, NTNU.Curated; PMID 21469117, 21677778]
Nfatc3 induces transcription of Cxcr5 [HTRI, HTRIdb, DoRothEA confidence D; PMID 14993281]
Pou2f1 induces transcription of Cxcr5 [DoRothEA-A, HTRI, HTRIdb, RegNetwork, TRED, DoRothEA confidence A; PMID 14993281]
Rara (Retinoic acid receptor alpha) induces transcription of Cxcr5 [DoRothEA-A, ExTRI, HTRI, HTRIdb, TRRUST, DoRothEA confidence A; PMID 14993281]
Rxra (Retinoic acid receptor RXR-alpha) induces transcription of Cxcr5 [DoRothEA-A, HTRI, HTRIdb, TRRUST, DoRothEA confidence A; PMID 14993281]